Protein biosynthesis > translation elongation > eEF2 mRNA-translocation factor activity > regulatory eEF2 diphthamide-modification > diphthine amidation accessory protein (DPH7)
Aegilops tauschii, MapMan bin assignment (PLAZA 5.0)

Identifier: 17.5.2.2.7
Parent bin: Protein biosynthesis > translation elongation > eEF2 mRNA-translocation factor activity > regulatory eEF2 diphthamide-modification

Genes assigned to this bin (1):
- AET2Gv20813800
